Klebsiella aerogenes RX7.1
==========================

Carbohydrate-active enzymes of this genome, by CAZy family (locus or protein name [GenBank protein]).
Taxonomy ID: 548
Lineage: cellular organisms; Bacteria; Pseudomonadati; Pseudomonadota; Gammaproteobacteria; Enterobacterales; Enterobacteriaceae; Klebsiella
Glycoside Hydrolases (GH) in 62 proteins; GlycosylTransferases (GT) in 40 proteins; Polysaccharide Lyases (PL) in 2 proteins; Carbohydrate Esterases (CE) in 6 proteins; Carbohydrate-Binding Modules (CBM) in 9 proteins

GH1
  PYR66_15905 [WEF26792.1]
  PYR66_10785 [WEF30136.1]
  PYR66_06280 [WEF29321.1]
  PYR66_07660 (AscB) [WEF29578.1]
  PYR66_05100 [WEF29111.1]
  PYR66_04030 (BglA) [WEF28914.1]
GH2
  PYR66_11250 [WEF30221.1]
  PYR66_03045 (EbgA) [WEF28728.1]
GH3
  PYR66_14180 (NagZ) [WEF26480.1]
  PYR66_13370 [WEF26330.1]
  PYR66_07700 (BglX) [WEF29586.1]
  PYR66_09875 [WEF29968.1]
  PYR66_09380 (fragment) [WEF30397.1]
GH4
  PYR66_21015 [WEF27731.1]
  PYR66_13590 [WEF26369.1]
  PYR66_00365 [WEF28229.1]
  PYR66_00100 [WEF28182.1]
GH8
  PYR66_01035 (BcsZ) [WEF30548.1]
GH13
  PYR66_20975 (TreC) [WEF27723.1]
  PYR66_21000 [WEF27728.1]
  PYR66_08685 (AmyA) [WEF29762.1]
  PYR66_00790 [WEF28308.1]
GH18
  PYR66_13790 [WEF26407.1]
GH19
  PYR66_20035 [WEF27544.1]
GH20
  PYR66_20955 [WEF27719.1]
GH23
  PYR66_19740 (SltY) [WEF27489.1]
  PYR66_03645 (MltC) [WEF30347.1]
  PYR66_21880 [WEF27890.1]
  PYR66_09320 (EmtA) [WEF29875.1]
GH23+CBM50+CBM50
  PYR66_18675 (MltD) [WEF27295.1]
GH24
  PYR66_08375 [WEF29711.1]
GH28
  PYR66_06260 [WEF29317.1]
GH31
  PYR66_15880 [WEF26787.1]
  PYR66_00355 (YicI) [WEF28227.1]
GH36
  PYR66_19100 [WEF27368.1]
GH37
  PYR66_01090 [WEF28362.1]
  PYR66_09365 [WEF29884.1]
GH38
  PYR66_20995 [WEF27727.1]
  PYR66_16380 (MngB) [WEF26876.1]
GH43
  PYR66_19160 [WEF27378.1]
GH43+CBM91
  PYR66_17465 [WEF27073.1]
GH63
  PYR66_03020 (YgjK) [WEF28724.1]
GH73
  PYR66_14890 (FlgJ) [WEF26606.1]
GH77
  PYR66_01515 (MalQ) [WEF28443.1]
GH88
  PYR66_03540 [WEF28823.1]
GH102
  PYR66_04605 (MltA) [WEF29015.1]
GH103
  PYR66_05185 (MltB) [WEF29128.1]
GH105
  PYR66_08835 [WEF29789.1]
  PYR66_06250 [WEF29316.1]
GH127
  PYR66_00725 [WEF28295.1]
GH154
  PYR66_03530 [WEF28821.1]
GH186
  PYR66_14390 (MdoG) [WEF26517.1]
  PYR66_12675 [WEF26205.1]
GHnc
  PYR66_13225 [WEF26302.1]
  PYR66_08335 [WEF29703.1]
  PYR66_23775 [WEF30580.1]
  PYR66_00795 [WEF28309.1]
  PYR66_14230 (YceG) [WEF26489.1]
GT1
  PYR66_08020 (fragment) [WEF29647.1]
  PYR66_03570 (IroB) [WEF28829.1]
  PYR66_08015 (fragment) [WEF29646.1]
GT2
  PYR66_14385 (MdoH) [WEF26516.1]
  PYR66_21615 (PgaC) [WEF27839.1]
  PYR66_08110 [WEF29664.1]
  PYR66_00615 [WEF28275.1]
  PYR66_01180 (ArnC) [WEF28378.1]
  PYR66_00545 [WEF28261.1]
  PYR66_01025 (BcsA) [WEF28350.1]
  PYR66_00555 [WEF28263.1]
  PYR66_01255 [WEF28393.1]
GT4
  PYR66_15165 [WEF26651.1]
  PYR66_00560 [WEF28264.1]
  PYR66_00565 [WEF28265.1]
GT4+GT2
  PYR66_08095 [WEF29662.1]
GT5
  PYR66_01475 (GlgA) [WEF28435.1]
GT9
  PYR66_00570 (RfaQ) [WEF28266.1]
  PYR66_00595 (RfaF) [WEF28271.1]
  PYR66_00590 (RfaC) [WEF28270.1]
GT19
  PYR66_18825 (LpxB) [WEF27317.1]
GT20
  PYR66_08820 (OtsA) [WEF29786.1]
GT26
  PYR66_23040 (WecG) [WEF28090.1]
GT28
  PYR66_19260 (MurG) [WEF27398.1]
GT30
  PYR66_00550 (WaaA) [WEF28262.1]
GT35
  PYR66_01510 (MalP) [WEF28442.1]
  PYR66_01480 (GlgP) [WEF28436.1]
GT51
  PYR66_18980 (MrcB) [WEF27346.1]
  PYR66_02440 (MtgA) [WEF28617.1]
  PYR66_01650 (MrcA) [WEF28470.1]
  PYR66_06145 (PbpC) [WEF29295.1]
GT56
  PYR66_23050 [WEF28092.1]
GT73
  PYR66_00585 [WEF28269.1]
GT83
  PYR66_01195 (ArnT) [WEF28381.1]
GT119
  PYR66_16760 (MrdB) [WEF26941.1]
  PYR66_19265 (FtsW) [WEF27399.1]
GT120
  PYR66_23045 (WzyE) [WEF28091.1]
GTnc
  PYR66_08100 [WEF29663.1]
  PYR66_08090 [WEF29661.1]
PL14
  PYR66_08000 [WEF29643.1]
PLnc
  PYR66_13055 [WEF26270.1]
CE4+GH153
  PYR66_21610 (PgaB) [WEF27838.1]
CE8
  PYR66_16155 [WEF26841.1]
CE9
  PYR66_16605 (NagA) [WEF26918.1]
  PYR66_22435 (NagA) [WEF27982.1]
  PYR66_02790 (NagA) [WEF28683.1]
CE11
  PYR66_19230 (LpxC) [WEF27392.1]
CBM34+GH13
  PYR66_18090 (MalZ) [WEF30494.1]
CBM48+GH13
  PYR66_01465 (GlgX) [WEF28433.1]
  PYR66_01460 (GlgB) [WEF28432.1]
CBM50
  PYR66_04875 (NlpD) [WEF29067.1]
  PYR66_03510 (LysM) [WEF28817.1]
  PYR66_04100 (ActS) [WEF28927.1]
  PYR66_08925 (MepM) [WEF29807.1]